# Cell wall organisation > hemicellulose > xyloglucan > biosynthesis > 1,2-beta-galactosyltransferase (MUR3)

Organism: Elaeis guineensis
Source: MapMan bin assignment (PLAZA 5.0)

Genes assigned to this bin (2):
- p5.00_sc00140_p0016
- p5.00_sc00150_p0003

Identifier: 21.2.1.1.3
Parent bin: Cell wall organisation > hemicellulose > xyloglucan > biosynthesis
